# Predicted complex CDC42-ITPKA
Organism: Homo sapiens
Complex Portal accession: CPX-18933

Components:
1. ITPKA (Inositol-trisphosphate 3-kinase A, UniProt P23677)
2. CDC42 (Cell division control protein 42 homolog, UniProt P60953)

hu.MAP: huMAP3_11311.1
Evidence: machine learning method evidence used in automatic assertion (ECO:0008004)